Organism: Quadrisphaera setariae. Proteins placed by automatic annotation (unreviewed entries).

Sub-pathway: iminoaspartate from L-aspartate (oxidase route)
Step 1 of 1: L-aspartate oxidase (EC 1.4.3.16). Genes: nadB (FMM08_04380, A0A5C8ZIF4)
  L-aspartate + O2 = iminosuccinate + H2O2 [RHEA:25876]

Sub-pathway: nicotinate D-ribonucleotide from nicotinate
Step 1 of 1: nicotinate phosphoribosyltransferase (EC 6.3.4.21). Genes: FMM08_02830 (A0A5C8ZJS1)
  5-phospho-alpha-D-ribose 1-diphosphate + nicotinate + ATP + H2O = nicotinate beta-D-ribonucleotide + ADP + phosphate + diphosphate [RHEA:36163]

Sub-pathway: quinolinate from L-kynurenine
Step 2 of 3: kynureninase (EC 3.7.1.3). Genes: kynU (FMM08_03625, A0A5C8ZH30)
  3-hydroxy-L-kynurenine + H2O = 3-hydroxyanthranilate + L-alanine + H(+) [RHEA:25143]
  L-kynurenine + H2O = anthranilate + L-alanine + H(+) [RHEA:16813]

Sub-pathway: quinolinate from iminoaspartate
Step 1 of 1: quinolinate synthase (EC 2.5.1.72). Genes: nadA (FMM08_04385, A0A5C8ZHW7)
  iminosuccinate + dihydroxyacetone phosphate = quinolinate + phosphate + 2 H2O + H(+) [RHEA:25888]

Sub-pathway: nicotinate D-ribonucleotide from quinolinate
Step 1 of 1: nicotinate-nucleotide diphosphorylase (carboxylating) (EC 2.4.2.19). Genes: nadC (FMM08_04375, A0A5C8ZK23)
  nicotinate beta-D-ribonucleotide + CO2 + diphosphate = quinolinate + 5-phospho-alpha-D-ribose 1-diphosphate + 2 H(+) [RHEA:12733]

Sub-pathway: deamido-NAD(+) from nicotinate D-ribonucleotide
Step 1 of 1: nicotinate-nucleotide adenylyltransferase (EC 2.7.7.18). Genes: nadD (FMM08_06535, A0A5C8ZH28)
  nicotinate beta-D-ribonucleotide + ATP + H(+) = deamido-NAD(+) + diphosphate [RHEA:22860]

Sub-pathway: NAD(+) from deamido-NAD(+) (L-Gln route)
Step 1 of 1: NAD(+) synthase (glutamine-hydrolyzing) (EC 6.3.5.1). Genes: nadE (FMM08_17795, A0A5C8Z6K3)
  deamido-NAD(+) + L-glutamine + ATP + H2O = L-glutamate + AMP + diphosphate + NAD(+) + H(+) [RHEA:24384]

Pathway: NAD(+) biosynthesis (cofactor biosynthesis) in Quadrisphaera setariae.
